Protoheme biosynthesis in Rhizoclosmatium globosum

Class: Porphyrin-containing compound metabolism. Proteins placed by automatic annotation (unreviewed entries).

Sub-pathway: protoheme from protoporphyrin-IX
Step 1 of 1: protoporphyrin ferrochelatase (EC 4.98.1.1). Genes: BCR33DRAFT_771404 (A0A1Y2BD30)
  heme b + 2 H(+) = protoporphyrin IX + Fe(2+) [RHEA:22584]
